MapMan bin: Carbohydrate metabolism > starch metabolism > granule initiation > initiation factor (PTST2)
Species: Sequoiadendron giganteum
Database: MapMan bin assignment (PLAZA 5.0)
Identifier: 3.2.1.1
Parent bin: Carbohydrate metabolism > starch metabolism > granule initiation

Genes assigned to this bin (1):
- SEGI_23512
